O-Antigen nucleotide sugar biosynthesis - Ligilactobacillus murinus
KEGG pathway lmur00541
Organism: Ligilactobacillus murinus (Prokaryotes > Bacteria > Bacilli > Ligilactobacillus)
The steps and any description are KEGG's general ones. This genome's genes are matched to them by orthology.
Class: Metabolism > Glycan biosynthesis and metabolism

The O-antigen is a repetitive glycan polymer with a repeat unit of two to six sugar residues, and comprises the outermost and immunogenic domain of the lipopolysaccharide (map00540). Most of the sugar residues are derived from nucleotide sugars and the genes for their biosynthesis seem to be well conserved among Gram-negative bacterial species. They include UDP-sugars synthesized from Glc-1P via UDP-Glc or from GlcNAc-1P via UDP-GlcNAc, GDP-sugars synthesized from Fru-6P via GDP-Man, and dTDP-sugars and CDP-sugars synthesized from Glc-1P via dTDP-Glc and CDP-Glc, respectively. CMP-sugars are also synthesized from UDP-GlcNAc. The O-antigen nucleotide sugar biosynthesis genes often form gene clusters with glycosyltransferase genes and other processing genes such as for translocation and polymerization.

[dTDP-L-Rha biosynthesis, Glc-1P => dTDP-L-Rha (module M00793, complete in this genome)]
(1) D-Glucose 1-phosphate => dTDP-glucose. dTTP + D-Glucose 1-phosphate <=> Diphosphate + dTDP-glucose (R02328, EC 2.7.7.24). Catalysed by glucose-1-phosphate thymidylyltransferase: CPS94_09110, rfbA (CPS94_09655).
(2) dTDP-glucose => dTDP-4-oxo-6-deoxy-D-glucose. dTDP-glucose <=> dTDP-4-oxo-6-deoxy-D-glucose + H2O (R06513, EC 4.2.1.46). Catalysed by dTDP-glucose 4,6-dehydratase: rfbB (CPS94_09665).
(3) dTDP-4-oxo-6-deoxy-D-glucose <=> dTDP-4-dehydro-beta-L-rhamnose (R06514, EC 5.1.3.13). Catalysed by dTDP-4-dehydrorhamnose 3,5-epimerase: rfbC (CPS94_09660).
(4) dTDP-4-dehydro-beta-L-rhamnose => dTDP-L-rhamnose. dTDP-L-rhamnose + NADP+ <=> dTDP-4-dehydro-beta-L-rhamnose + NADPH + H+ (R02777, EC 1.1.1.133). Catalysed by dTDP-4-dehydrorhamnose reductase: rfbD (CPS94_09670).

[Further reactions]
* UDP-N-acetyl-alpha-D-glucosamine <=> UDP-N-acetyl-D-mannosamine (R00420, EC 5.1.3.14). Catalysed by UDP-N-acetylglucosamine 2-epimerase (non-hydrolysing): CPS94_06510.
* D-Glucose 1-phosphate <=> UDP-glucose. UTP + D-Glucose 1-phosphate <=> Diphosphate + UDP-glucose (R00289, EC 2.7.7.9). Catalysed by UTP--glucose-1-phosphate uridylyltransferase: galU (CPS94_06490).
* N-Acetyl-alpha-D-glucosamine 1-phosphate => UDP-N-acetyl-alpha-D-glucosamine. UTP + N-Acetyl-alpha-D-glucosamine 1-phosphate <=> Diphosphate + UDP-N-acetyl-alpha-D-glucosamine (R00416, EC 2.7.7.23). Catalysed by bifunctional UDP-N-acetylglucosamine pyrophosphorylase / glucosamine-1-phosphate N-acetyltransferase: CPS94_00795.

[Other genes on the map]
* galE (CPS94_10720): UDP-glucose 4-epimerase GalE [K01784; EC 5.1.3.2]
* glf (CPS94_09560): UDP-galactopyranose mutase [K01854; EC 5.4.99.9]
* manA (CPS94_05380): mannose-6-phosphate isomerase, class I [K01809; EC 5.3.1.8]

[Compounds on the reference map, across all species]
UDP-glucose; UDP-N-acetyl-alpha-D-glucosamine; UDP-alpha-D-galactose; D-Fructose 6-phosphate; GDP-mannose; D-Glucose 1-phosphate; CMP-N-acetylneuraminate; UDP-glucuronate; UDP-N-acetyl-D-galactosamine; N-Acetylneuraminate; D-Mannose 6-phosphate; GDP-L-fucose; CDP-glucose; UDP-D-galacturonate; D-Mannose 1-phosphate; N-Acetyl-D-mannosamine; dTDP-4-dehydro-beta-L-rhamnose; dTDP-glucose; UDP-N-acetyl-D-mannosamine; CDP-4-dehydro-6-deoxy-D-glucose; GDP-4-dehydro-6-deoxy-D-mannose; CDP-abequose; UDP-L-iduronate; GDP-6-deoxy-D-talose; GDP-6-deoxy-D-mannose; dTDP-6-deoxy-beta-L-talose; dTDP-L-rhamnose; CDP-3,6-dideoxy-D-glucose; CDP-3,6-dideoxy-D-mannose; UDP-alpha-D-galactofuranose; dTDP-4-amino-4,6-dideoxy-D-glucose; CDP-4-dehydro-3,6-dideoxy-D-glucose; dTDP-4-amino-4,6-dideoxy-D-galactose; N-Acetyl-alpha-D-glucosamine 1-phosphate; UDP-N-acetyl-2-amino-2-deoxy-D-glucuronate; UDP-2-acetamido-4-dehydro-2,6-dideoxyglucose; UDP-2-acetamido-4-amino-2,4,6-trideoxy-alpha-D-glucose; dTDP-4-acetamido-4,6-dideoxy-D-glucose; UDP-N-acetyl-D-mannosaminouronate; dTDP-D-fucose; dTDP-4-oxo-6-deoxy-D-glucose; dTDP-3-oxo-6-deoxy-D-glucose; dTDP-3-amino-3,6-dideoxy-D-glucose; UDP-N-acetyl-D-galactosaminuronic acid; CDP-4-dehydro-3,6-dideoxy-D-glucose epimer; CDP-ascarylose; UDP-2,3-diacetamido-2,3-dideoxy-alpha-D-glucuronate; UDP-2,3-diacetamido-2,3-dideoxy-alpha-D-mannuronate; UDP-2-acetamido-2,6-dideoxy-beta-L-arabino-hexos-4-ulose; dTDP-3-amino-3,6-dideoxy-alpha-D-galactopyranose; dTDP-3-dehydro-6-deoxy-alpha-D-galactopyranose; UDP-4-amino-4,6-dideoxy-N-acetyl-beta-L-altrosamine; UDP-2,4-bis(acetamido)-2,4,6-trideoxy-beta-L-altropyranose; 2,4-Bis(acetamido)-2,4,6-trideoxy-beta-L-altropyranose; Pseudaminic acid; CMP-pseudaminic acid; dTDP-3-acetamido-3,6-dideoxy-alpha-D-galactopyranose; UDP-2-acetamido-3-amino-2,3-dideoxy-alpha-D-glucuronate; UDP-2-acetamido-2-deoxy-alpha-D-ribo-hex-3-uluronate; dTDP-4-acetamido-4,6-dideoxy-alpha-D-galactose; GDP-4-dehydro-3,6-dideoxy-alpha-D-mannose; GDP-beta-L-colitose; GDP-4-amino-4,6-dideoxy-alpha-D-mannose; GDP-4-acetamido-4,6-dideoxy-alpha-D-mannose; dTDP-alpha-D-fucofuranose; UDP-2-acetamido-2,6-dideoxy-beta-L-talose; UDP-2-acetamido-2,6-dideoxy-beta-L-lyxo-4-hexulose; UDP-N-acetyl-beta-L-fucosamine; UDP-2-acetamido-2-deoxy-alpha-D-galacturonamide; UDP-2,3-dideoxy-2-acetamido-3-acetamidino-alpha-D-mannuronic acid; UDP-2-acetamido-4-(D-alanylamino)-2,4,6-trideoxy-alpha-D-glucopyranose; UDP-2-acetamido-4-(D-alanylamino)-2,4,6-trideoxy-alpha-D-mannopyranose; 2-Acetamido-4-(D-alanylamino)-2,4,6-trideoxy-D-mannopyranose; 5-N-Acetyl-7-N-(D-alanyl)-legionaminic acid; CMP-5-N-acetyl-7-N-(D-alanyl)-legionaminic acid; UDP-2,4-diacetamido-2,4,6-trideoxy-beta-L-idose; UDP-2,4-diacetamido-2,4,6-trideoxy-beta-L-gulose; 2,4-Diacetamido-2,4,6-trideoxy-beta-L-gulose; 5,7-Diacetamido-3,5,7,9-tetradeoxy-L-glycero-D-galacto-non-2-ulosonic acid; CMP-5,7-diacetamido-3,5,7,9-tetradeoxy-L-glycero-D-galacto-non-2-ulosonic acid; dTDP-3-acetamido-3,6-dideoxy-alpha-D-glucose; UDP-2-acetamido-2,6-dideoxy-beta-L-mannose; UDP-2-acetamido-2,6-dideoxy-beta-L-glucose; UDP-2-acetamido-2,6-dideoxy-alpha-D-galactose; UDP-2-acetamido-2,6-dideoxy-alpha-D-glucose; UDP-2,6-dideoxy-2-acetamidino-beta-L-galactose; UDP-4-amino-4,6-dideoxy-N-acetyl-beta-L-idosamine; GDP-N-formyl-alpha-D-perosamine; UDP-2-acetamido-4-amino-2,4,6-trideoxy-D-galactose; UDP-2-acetamido-2-deoxy-L-altruronic acid

[Modules complete in this genome]
* dTDP-L-Rha biosynthesis, Glc-1P => dTDP-L-Rha (M00793)

[Related pathways]
* Amino sugar and nucleotide sugar metabolism
